Phosphatidylethanolamine biosynthesis in Halomonas chromatireducens

Class: Phospholipid metabolism. Proteins placed by automatic annotation (unreviewed entries).

Sub-pathway: phosphatidylethanolamine from CDP-diacylglycerol
Step 2 of 2: phosphatidylserine decarboxylase (EC 4.1.1.65). Genes: psd (LOKO_00830, A0A0X8HC56)
  a 1,2-diacyl-sn-glycero-3-phospho-L-serine + H(+) = a 1,2-diacyl-sn-glycero-3-phosphoethanolamine + CO2 [RHEA:20828]
